Path2Models BMID000000141109: Glyoxylate and dicarboxylate metabolism
Organism: Sulcia muelleri (strain DMIN)
1 reaction and 1 gene.
The model assigns no subsystems; reactions are grouped by the KEGG pathway of their KEGG reaction, so a group may be only a fragment of its pathway. Arrows are two-way because the pipeline did not curate directions.

1. (S)-malate:NAD+ oxidoreductase (MNXR3464_i), EC 1.1.1.299, 1.1.1.37, 1.1.1.38
   H(+) + NADH(2-) + oxaloacetate ⇌ NAD(+) + (S)-malate  (intracellular)
   Genes: MetaCyc_GH69_141_MONOMER